Organism: Musa acuminata
Source: MapMan bin assignment (PLAZA 5.0)

Genes assigned to this bin (2):
- Ma06_g27320
- Ma04_g35270

MapMan bin: Protein translocation > mitochondrion > inner mitochondrion membrane TIM translocation system > component Pam16
Identifier: 23.2.3.1
Parent bin: Protein translocation > mitochondrion > inner mitochondrion membrane TIM translocation system
